Terpenoid backbone biosynthesis in Pseudactinobacillus ducreyi
Subsystem of 730.57 (emmamglass/Bacterial_Pathogens_GENRE_Database), a genome-scale metabolic model of Pseudactinobacillus ducreyi. It holds 11 reactions and 10 genes.
The model file names no subsystems; reactions are grouped by the subsystem or pathway that their identifiers have in BiGG, VMH, KEGG or MetaCyc, so a group may be only a fragment of its pathway.
Identifiers like hdu:HD_1628 are KEGG genes, often of other species, which seem to stand in for this genome's matching genes.

1. Cdp-Me Kinase (rxn27525_c), EC 2.7.1.148
   ATP + 4--cytidine5-diphospho-2-C-methyl-D-erythritol <=> 2-phospho-4--cytidine5-diphospho-2-C-methyl-D-erythritol + ADP + H+  (cytosol)
   Genes: hdu:HD_1628

2. (E)-4-hydroxy-3-methylbut-2-en-1-yl-diphosphate:oxidized ferredoxin (rxn32619_c), EC 1.17.7.1
   2-C-methyl-D-erythritol2-4-cyclodiphosphate + 2 Reducedferredoxin + 2 H+ <=> 2 Oxidizedferredoxin + H2O + 1-Hydroxy-2-methyl-2-butenyl 4-diphosphate  (cytosol)
   Genes: hdu:HD_1037

3. (E)-4-hydroxy-3-methylbut-2-en-1-yl diphosphate reductase (rxn26481_c), EC 1.17.1.2
   1-Hydroxy-2-methyl-2-butenyl 4-diphosphate + NADH + H+ => H2O + NAD + DMAPP  (cytosol)
   Genes: hdu:HD_0064 or sth:STH1670

4. (2E,6E)-farnesyl diphosphate synthetase (rxn38135_c), EC 2.5.1.1
   Isopentenyldiphosphate + DMAPP => PPi + H+ + Geranyldiphosphate  (cytosol)
   Genes: hdu:HD_1322

5. (2E,6E)-farnesyl diphosphate synthase (rxn38104_c), EC 2.5.1.10
   Geranyldiphosphate + Isopentenyldiphosphate => PPi + H+ + Farnesyldiphosphate  (cytosol)
   Genes: hdu:HD_1322

6. (2E,6E)-Farnesyl-Diphosphate:Isopentenyl-Diphosphate Farnesyltranstransferase (Adding 5 Isopentenyl Units) (rxn09037_c), EC 2.5.1.90
   Farnesyldiphosphate + 5 Isopentenyldiphosphate => Farnesylfarnesylgeraniol + 5 PPi + 5 H+  (cytosol)
   Genes: hdu:HD_0705

7. (E)-4-hydroxy-3-methylbut-2-en-1-yl diphosphate reductase (rxn19956_c), EC 1.17.1.2
   NADPH + H+ + 1-Hydroxy-2-methyl-2-butenyl 4-diphosphate => Isopentenyldiphosphate + H2O + NADP  (cytosol)
   Genes: hdu:HD_0064 or sth:STH1670

8. Di-Trans,Poly-Cis-Decaprenyl-Diphosphate:Isopentenyl-Diphosphate (rxn32376_c), EC 2.5.1.31
   trans,trans,cis-Geranylgeranyl diphosphate + 7 Isopentenyldiphosphate => 7 PPi + 7 H+ + Bactoprenyl diphosphate  (cytosol)
   Genes: hdu:HD_1196

9. CAAX protease (rxn16686_c), EC 3.4.22.-, 3.4.24.84
   S-Farnesyl protein + H2O <=> Peptide + Protein C-terminal S-farnesyl-L-cysteine  (cytosol)
   Genes: mtun:MTUNDRAET4_2676

10. 2-C-methyl-D-erythritol 2,4-cyclodiphosphate synthase (rxn28646_c), EC 4.6.1.12
   CMP + 2-C-methyl-D-erythritol2-4-cyclodiphosphate => 2-phospho-4--cytidine5-diphospho-2-C-methyl-D-erythritol  (cytosol)
   Genes: hdu:HD_1328

11. 1-Deoxy-D-xylulose-5-phosphate isomeroreductase (rxn19646_c), EC 1.1.1.267
   NADP + 2-C-methyl-D-erythritol4-phosphate <=> NADPH + H+ + 1-deoxy-D-xylulose5-phosphate  (cytosol)
   Genes: hdu:HD_1186